Cobalamine/B12 biosynthesis in Caldichromatium japonicum No.7

Genome GCF_011290485.1 (Gammaproteobacteria); 17 of 24 orthologous groups present.

- CysG, Uroporphyrinogen-III C-methyltransferase (COG0007; EC 2.1.1.107): GWK36_RS12995 (WP_166271704.1, 477 aa)
  uroporphyrinogen III + 2 S-adenosyl-L-methionine = precorrin-2 + 2 S-adenosyl-L-homocysteine + H(+)
- CobF, Precorrin-2 methylase (COG2243; EC 2.1.1.130): GWK36_RS05915 (WP_166270358.1, 535 aa), GWK36_RS10140 (WP_166271034.1, 254 aa)
  precorrin-2 + S-adenosyl-L-methionine = precorrin-3A + S-adenosyl-L-homocysteine + H(+)
- CobJ, Precorrin-3B methylase (COG1010; EC 2.1.1.131): GWK36_RS05915 (WP_166270358.1, 535 aa)
  precorrin-3B + S-adenosyl-L-methionine = precorrin-4 + S-adenosyl-L-homocysteine + 3 H(+)
- CobM, Precorrin-4 methylase (COG2875; EC 2.1.1.133;EC 2.1.1.271): GWK36_RS10995 (WP_166271175.1, 272 aa)
  precorrin-4 + S-adenosyl-L-methionine = precorrin-5 + S-adenosyl-L-homocysteine; Co-precorrin-4 + S-adenosyl-L-methionine = Co-precorrin-5A + S-adenosyl-L-homocysteine + H(+)
- CobK, Precorrin-6x reductase (COG2099; EC 1.3.1.54): GWK36_RS05920 (WP_166270359.1, 251 aa)
  precorrin-6B + NADP(+) = precorrin-6A + NADPH + 2 H(+)
- CobL, Precorrin-6B methylase 1 (COG2241; EC 2.1.1.132): GWK36_RS05905 (WP_246237725.1, 410 aa)
  precorrin-6B + 2 S-adenosyl-L-methionine = precorrin-8X + 2 S-adenosyl-L-homocysteine + CO2 + 3 H(+)
- CobL, Precorrin-6B methylase 2 (COG2242; EC 2.1.1.132): GWK36_RS05905 (WP_246237725.1, 410 aa), GWK36_RS09635 (WP_166270954.1, 714 aa)
  precorrin-6B + 2 S-adenosyl-L-methionine = precorrin-8X + 2 S-adenosyl-L-homocysteine + CO2 + 3 H(+)
- CobH, Precorrin-8X methylmutase CbiC/CobH (COG2082; EC 5.4.99.61): GWK36_RS05910 (WP_166270357.1, 208 aa)
  precorrin-8X + 3 H(+) = hydrogenobyrinate
- CobB, Cobyrinic acid a,c-diamide synthase (COG1797; EC 6.3.5.9;EC6.3.5.11): GWK36_RS02350 (WP_166269755.1, 469 aa), GWK36_RS05895 (WP_166270355.1, 440 aa)
  hydrogenobyrinate + 2 L-glutamine + 2 ATP + 2 H2O = hydrogenobyrinate a,c-diamide + 2 L-glutamate + 2 ADP + 2 phosphate + 2 H(+); cob(II)yrinate + 2 L-glutamine + 2 ATP + 2 H2O = cob(II)yrinate a,c diamide + 2 L-glutamate + 2 ADP + 2 phosphate + 2 H(+)
- CobN, Cobalamin biosynthesis protein CobN, Mg-chelatase (COG1429; EC 6.6.1.2): GWK36_RS13325 (WP_166271811.1, 1245 aa)
  hydrogenobyrinate a,c-diamide + Co(2+) + ATP + H2O = cob(II)yrinate a,c diamide + ADP + phosphate + 5 H(+)
- CobQ, Cobyric acid synthase (COG1492; EC 6.3.5.10): GWK36_RS10130 (WP_166272617.1, 522 aa)
  adenosylcob(III)yrinate a,c-diamide + 4 L-glutamine + 4 ATP + 4 H2O = adenosylcob(III)yrate + 4 L-glutamate + 4 ADP + 4 phosphate + 4 H(+)
- CbiB, Cobalamin biosynthesis protein CobD/CbiB (COG1270; EC 6.3.1.10): GWK36_RS10985 (WP_166271174.1, 317 aa)
  (1) (R)-1-aminopropan-2-yl phosphate + adenosylcob(III)yrate + ATP = adenosylcob(III)inamide phosphate + ADP + phosphate + H(+). (2) (R)-1-aminopropan-2-ol + adenosylcob(III)yrate + ATP = adenosylcob(III)inamide + ADP + phosphate + H(+)
- CobU, Adenosyl cobinamide kinase/adenosyl cobinamide phosphate guanylyltransferase (COG2087; EC 2.7.7.62;EC 2.7.1.156): GWK36_RS12510 (WP_166271552.1, 179 aa)
  adenosylcob(III)inamide phosphate + GTP + H(+) = adenosylcob(III)inamide-GDP + diphosphate; (1) adenosylcob(III)inamide + GTP = adenosylcob(III)inamide phosphate + GDP + H(+). (2) adenosylcob(III)inamide + ATP = adenosylcob(III)inamide phosphate + ADP + H(+)
- CobS, Cobalamin synthase CobS (adenosylcobinamide-GDP ribazoletransferase) (COG0368; EC 2.7.8.26): GWK36_RS08780 (WP_166270822.1, 249 aa)
  (1) alpha-ribazole + adenosylcob(III)inamide-GDP = adenosylcob(III)alamin + GMP + H(+). (2) alpha-ribazole 5'-phosphate + adenosylcob(III)inamide-GDP = adenosylcob(III)alamin 5'-phosphate + GMP + H(+)
- SirB, Sirohydrochlorin ferrochelatase (COG2138; EC 4.99.1.3): GWK36_RS08400 (WP_166270763.1, 281 aa)
  (1) Co-sirohydrochlorin + 2 H(+) = sirohydrochlorin + Co(2+). (2) Co-precorrin-2 + 3 H(+) = precorrin-2 + Co(2+)
- CbiG, Cobalt-precorrin 5A hydrolase (COG2073; EC 3.7.1.12): GWK36_RS05890 (WP_166270354.1, 139 aa)
  Co-precorrin-5A + H2O = Co-precorrin-5B + acetaldehyde + H(+)
- CobT, NaMN:DMB phosphoribosyltransferase (COG2038; EC 2.4.2.21): GWK36_RS08770 (WP_166270820.1, 356 aa)
  5,6-dimethylbenzimidazole + nicotinate beta-D-ribonucleotide = alpha-ribazole 5'-phosphate + nicotinate + H(+)
Not found in this genome: CobT2 (COG4547), BtuR (COG2109), PduO (COG2096), CobY (COG2266), CbiK (COG4822), CbiD (COG1903), CbiZ (COG1865)
